Biotin metabolism - Croceicoccus marinus
KEGG pathway cman00780
Organism: Croceicoccus marinus (Prokaryotes > Bacteria > Alphaproteobacteria > Croceicoccus)
The steps and any description are KEGG's general ones. This genome's genes are matched to them by orthology.
Class: Metabolism > Metabolism of cofactors and vitamins

Pimeloyl-ACP biosynthesis, BioC-BioH pathway, malonyl-ACP => pimeloyl-ACP (module M00572, complete in this genome):
1. Malonyl-[acyl-carrier protein] => Malonyl-[acp] methyl ester. S-Adenosyl-L-methionine + Malonyl-[acyl-carrier protein] <=> S-Adenosyl-L-homocysteine + Malonyl-[acp] methyl ester (R09543, EC 2.1.1.197). Catalysed by malonyl-CoA O-methyltransferase: A9D14_14050.
2. Malonyl-[acp] methyl ester => 3-Ketoglutaryl-[acp] methyl ester. Malonyl-[acp] methyl ester + Malonyl-[acyl-carrier protein] <=> 3-Ketoglutaryl-[acp] methyl ester + CO2 + Acyl-carrier protein (R10115, EC 2.3.1.179). Catalysed by 3-oxoacyl-[acyl-carrier-protein] synthase II: A9D14_07970.
3. 3-Ketoglutaryl-[acp] methyl ester => 3-Hydroxyglutaryl-[acp] methyl ester. 3-Ketoglutaryl-[acp] methyl ester + NADPH + H+ <=> 3-Hydroxyglutaryl-[acp] methyl ester + NADP+ (R10116, EC 1.1.1.100). Catalysed by 3-oxoacyl-[acyl-carrier protein] reductase: A9D14_10195, A9D14_12735, A9D14_14460, A9D14_14620, A9D14_14715.
4. 3-Hydroxyglutaryl-[acp] methyl ester => Enoylglutaryl-[acp] methyl ester. 3-Hydroxyglutaryl-[acp] methyl ester <=> Enoylglutaryl-[acp] methyl ester + H2O (R10117, EC 4.2.1.59). Catalysed by 3-hydroxyacyl-[acyl-carrier-protein] dehydratase: A9D14_08125.
5. Enoylglutaryl-[acp] methyl ester => Glutaryl-[acp] methyl ester. Enoylglutaryl-[acp] methyl ester + NADPH + H+ <=> Glutaryl-[acp] methyl ester + NADP+ (R10118, EC 1.3.1.10). Catalysed by enoyl-[acyl-carrier protein] reductase I: A9D14_13825.
6. Glutaryl-[acp] methyl ester => 3-Ketopimeloyl-[acp] methyl ester. Glutaryl-[acp] methyl ester + Malonyl-[acyl-carrier protein] <=> 3-Ketopimeloyl-[acp] methyl ester + CO2 + Acyl-carrier protein (R10119, EC 2.3.1.179). Catalysed by 3-oxoacyl-[acyl-carrier-protein] synthase II: A9D14_07970.
7. 3-Ketopimeloyl-[acp] methyl ester => 3-Hydroxypimeloyl-[acp] methyl ester. 3-Ketopimeloyl-[acp] methyl ester + NADPH + H+ <=> 3-Hydroxypimeloyl-[acp] methyl ester + NADP+ (R10120, EC 1.1.1.100). Catalysed by 3-oxoacyl-[acyl-carrier protein] reductase: A9D14_10195, A9D14_12735, A9D14_14460, A9D14_14620, A9D14_14715.
8. 3-Hydroxypimeloyl-[acp] methyl ester => Enoylpimeloyl-[acp] methyl ester. 3-Hydroxypimeloyl-[acp] methyl ester <=> Enoylpimeloyl-[acp] methyl ester + H2O (R10121, EC 4.2.1.59). Catalysed by 3-hydroxyacyl-[acyl-carrier-protein] dehydratase: A9D14_08125.
9. Enoylpimeloyl-[acp] methyl ester => Pimeloyl-[acyl-carrier protein] methyl ester. Enoylpimeloyl-[acp] methyl ester + NADPH + H+ <=> Pimeloyl-[acyl-carrier protein] methyl ester + NADP+ (R10122, EC 1.3.1.10). Catalysed by enoyl-[acyl-carrier protein] reductase I: A9D14_13825.
10. Pimeloyl-[acyl-carrier protein] methyl ester => Pimeloyl-[acyl-carrier protein]. Pimeloyl-[acyl-carrier protein] methyl ester + H2O <=> Pimeloyl-[acyl-carrier protein] + Methanol (R09725, EC 3.1.1.85). Catalysed by pimeloyl-[acyl-carrier protein] methyl ester esterase: A9D14_14045.

Biotin biosynthesis, pimeloyl-ACP/CoA => biotin (module M00123, complete in this genome):
1. Pimeloyl-[acyl-carrier protein] => 8-Amino-7-oxononanoate. Pimeloyl-[acyl-carrier protein] + L-Alanine <=> 8-Amino-7-oxononanoate + Acyl-carrier protein + CO2 (R10124, EC 2.3.1.47). Catalysed by 8-amino-7-oxononanoate synthase: A9D14_00485, A9D14_14040.
2. New starting compound: Pimeloyl-CoA => 8-Amino-7-oxononanoate. Pimeloyl-CoA + L-Alanine <=> 8-Amino-7-oxononanoate + CoA + CO2 (R03210, EC 2.3.1.47). Catalysed by 8-amino-7-oxononanoate synthase: A9D14_00485, A9D14_14040.
3. 8-Amino-7-oxononanoate => 7,8-Diaminononanoate. S-Adenosyl-L-methionine + 8-Amino-7-oxononanoate <=> S-Adenosyl-4-methylthio-2-oxobutanoate + 7,8-Diaminononanoate (R03231, EC 2.6.1.62). Catalysed by adenosylmethionine---8-amino-7-oxononanoate aminotransferase: A9D14_14060.
4. 7,8-Diaminononanoate => Dethiobiotin. ATP + 7,8-Diaminononanoate + CO2 <=> ADP + Orthophosphate + Dethiobiotin (R03182, EC 6.3.3.3). Catalysed by dethiobiotin synthetase: A9D14_14055.
5. Dethiobiotin => Biotin. Dethiobiotin + Sulfur donor + 2 S-Adenosyl-L-methionine + 2 e- + 2 H+ <=> Biotin + 2 L-Methionine + 2 5'-Deoxyadenosine (R01078, EC 2.8.1.6). Catalysed by biotin synthase: A9D14_02405.

Further reactions:
* 8-Amino-7-(carboxyamino)nonanoate => Dethiobiotin. 8-Amino-7-(carboxyamino)nonanoate + ATP <=> Dethiobiotin + ADP + Orthophosphate (R12934, EC 6.3.3.3). Catalysed by dethiobiotin synthetase: A9D14_14055.
* Biotin => Biotinyl-5'-AMP. ATP + Biotin <=> Diphosphate + Biotinyl-5'-AMP (R01074, EC 6.3.4.15). Catalysed by BirA family transcriptional regulator, biotin operon repressor / biotin---[acetyl-CoA-carboxylase] ligase: A9D14_05355.
* Biotinyl-5'-AMP => Holo-[carboxylase]. Biotinyl-5'-AMP + Apo-[carboxylase] <=> AMP + Holo-[carboxylase] (R05145, EC 6.3.4.15). Catalysed by BirA family transcriptional regulator, biotin operon repressor / biotin---[acetyl-CoA-carboxylase] ligase: A9D14_05355.

Modules complete in this genome:
* Biotin biosynthesis, pimeloyl-ACP/CoA => biotin (M00123)
* Pimeloyl-ACP biosynthesis, BioC-BioH pathway, malonyl-ACP => pimeloyl-ACP (M00572)
